Organism: Edaphobacter aggregans. Proteins placed by automatic annotation (unreviewed entries).

Other members. Genes: EDE15_0756 (A0A428MEH0)

Pathway: purine nucleoside salvage (purine metabolism) in Edaphobacter aggregans.
